Reactions with no subsystem in Sphingobacterium wenxiniae DSM 22789
Subsystem of EMBL GEMs Sphingobacterium wenxiniae DSM 22789, a genome-scale metabolic model of Sphingobacterium wenxiniae DSM 22789. It holds 20 reactions and 13 genes.

reaction | equation | compartment | EC | gene rule | PMID
Alcohol dehydrogenase (propanol) | NAD+ + 1-Propanol <-> H+ + NADH + Propanal | cytosol | 1.1.1.202 | WP_093366889.1 | -
Arsenate reductase (thioredoxin) | Arsenate + Reduced thioredoxin -> Arsenite + H2O + Oxidized thioredoxin | cytosol | 1.20.4.4 | WP_093367461.1 | -
CYSS2 | O-Acetyl-L-serine + Thiosulfate -> Acetate + S-Sulfo-L-cysteine | cytosol | 2.5.1.47 | WP_093365760.1 | -
SCYSSL | 2 Reduced glutathione + S-Sulfo-L-cysteine <-> L-Cysteine + Oxidized glutathione + H+ + Sulfite | cytosol | - | - | -
O succinylhomoserine lyase  L cysteine | L-Cysteine + O-Succinyl-L-homoserine -> H+ + Succinate + L Cystathionine | cytosol | - | - | -
Cystathionine g lyase | H2O + L Cystathionine -> 2-Oxobutanoate + L-Cysteine + Ammonium | cytosol | - | WP_093366170.1 | -
Biomass reaction | 0.000215957 10-Formyltetrahydrofolate + 0.497466 L-Alanine + 0.000215957 S-Adenosyl-L-methionine + 0.286451 L-Arginine + 0.233442 L-Asparagine + 0.233442 L-Aspartate + 52.4155 ATP + 0.00504062 Calcium + 0.00504062 Chloride + 0.000557809 CoA + 9.68419e-05 Co2+ + 0.129292 CTP + 0.000686609 Cu2+ + 0.0886878 L-Cysteine + 0.0253397 DATP + 0.0261638 DCTP + 0.0261638 DGTP + 0.0253397 DTTP + 0.000215957 FAD + 0.00650293 Fe2+ + 0.00756142 Fe3+ + 0.254849 L-Glutamine + 0.254849 L-Glutamate + 0.59329 Glycine + 0.208303 GTP + 47.0666 H2O + 0.0917461 L-Histidine + 0.281354 L-Isoleucine + 0.189029 Potassium + 0.436303 L-Leucine + 0.332324 L-Lysine + 0.148832 L-Methionine + 0.00840103 Magnesium + 0.000215957 5,10-Methylenetetrahydrofolate + 0.000669178 Mn2+ + 9.68419e-05 Menaquinol 8 + 0.00177318 NAD+ + 0.000432883 NADP+ + 0.179414 L-Phenylalanine + 0.214074 L-Proline + 0.000215957 Pyridoxal 5'-phosphate + 0.000215957 Riboflavin + 0.208977 L-Serine + 0.004201 Sulfate + 0.000215957 5,6,7,8-Tetrahydrofolate + 0.000215957 Thiamine diphosphate + 0.245675 L-Threonine + 0.0550478 L-Tryptophan + 0.133541 L-Tyrosine + 0.0968419 Undecaprenyl-diphospho-N-acetylmuramoyl-(N-acetylglucosamine)-L-ala-D-glu-meso-2,6-diaminopimeloyl-D-ala-D-ala + 0.139553 UTP + 0.409798 L-Valine + 0.000330231 Zinc -> 52.2462 ADP + 52.2462 H+ + 52.242 Phosphate + 0.749462 Diphosphate | cytosol | - | - | -
Cystathionine b lyase | H2O + L Cystathionine -> L-Homocysteine + Ammonium + Pyruvate | cytosol | - | WP_093366170.1 | -
Cystathionine b synthase | L-Homocysteine + L-Serine -> H2O + L Cystathionine | cytosol | - | - | -
Cysteine transaminase irreversible | L-Glutamate + Mercaptopyruvate -> 2-Oxoglutarate + L-Cysteine | cytosol | 2.6.1.3 | - | -
3 hydroxyacyl CoA dehydratase  3 hydroxydodecanoyl CoA | (S)-3-Hydroxydodecanoyl-CoA <-> H2O + Trans Dodec 2 enoyl CoA | cytosol | - | WP_093366599.1 | -
Glutathione peroxidase | Oxidized glutathione + 2 H2O <-> 2 Reduced glutathione + Hydrogen peroxide | extracellular space | - | WP_093366863.1 | -
3 hydroxyacyl CoA dehydrogenase  acetoacetyl CoA | Acetoacetyl-CoA + H+ + NADH <-> NAD+ + S 3 Hydroxybutyryl CoA | cytosol | - | WP_093364441.1 | -
3 hydroxyacyl CoA dehydratase  3 hydroxybutanoyl CoA | S 3 Hydroxybutyryl CoA <-> Crotonoyl-CoA + H2O | cytosol | - | WP_093366599.1 | -
IMP cyclohydrolase | 5-Formamido-1-(5-phospho-D-ribosyl)imidazole-4-carboxamide -> H2O + IMP | cytosol | 3.5.4.10 | WP_093366644.1 | -
Acetohydroxy acid isomeroreductase | (S)-2-Acetolactate + H+ + NADPH -> (R)-2,3-Dihydroxy-3-methylbutanoate + NADP+ | cytosol | 1.1.1.86 | WP_093366363.1 | -
Nicotinate phosphoribosyltransferase | Nicotinate D-ribonucleotide + Diphosphate <-> H+ + Nicotinate + 5-Phospho-alpha-D-ribose 1-diphosphate | cytosol | - | - | -
Phosphoglycerate kinase | 3-Phospho-D-glyceroyl phosphate + ADP <-> 3-Phospho-D-glycerate + ATP | cytosol | - | WP_093366883.1 | -
Phosphoglycerate mutase | 3-Phospho-D-glycerate <-> D-Glycerate 2-phosphate | cytosol | 5.4.2.12 | WP_093363256.1 or WP_093365275.1 | -
Succinyldiaminopimelate transaminase | L-Glutamate + N-Succinyl-2-L-amino-6-oxoheptanedioate -> 2-Oxoglutarate + N-Succinyl-LL-2,6-diaminoheptanedioate | cytosol | 2.6.1.17 | WP_093364139.1 | -

Genes: WP_093366889.1, WP_093367461.1, WP_093365760.1, WP_093366170.1, WP_093366599.1, WP_093366863.1, WP_093364441.1, WP_093366644.1, WP_093366363.1, WP_093366883.1, WP_093363256.1, WP_093365275.1, WP_093364139.1